KBase model GCF_001189535.1: Cofactor and Prosthetic Group Biosynthesis
Organism: Arsenicicoccus sp. oral taxon 190
6 reactions and 6 genes.
The model file names no subsystems; reactions are grouped by the subsystem or pathway that their identifiers have in BiGG, VMH, KEGG or MetaCyc, so a group may be only a fragment of its pathway.

1. Biotin synthase, EC 2.8.1.6
   S-Adenosyl-L-methionine + S + Dethiobiotin → L-Methionine + H+ + BIOT + 5'-Deoxyadenosine  (cytosol)
   Genes: ADJ73_RS06360

2. 2C-methyl-D-erythritol 2,4 cyclodiphosphate dehydratase
   NADH + H+ + 2-C-methyl-D-erythritol2-4-cyclodiphosphate → H2O + NAD + 1-Hydroxy-2-methyl-2-butenyl 4-diphosphate  (cytosol)
   Genes: ADJ73_RS14695

3. thiazole phosphate synthesis
   ATP + L-Tyrosine + L-Cysteine + 1-deoxy-D-xylulose5-phosphate → H2O + CO2 + PPi + AMP + L-Alanine + 2 H+ + 4-Methyl-5--2-phosphoethyl-thiazole + 4-Hydroxy-benzylalcohol  (cytosol)
   Genes: ADJ73_RS10785 and ADJ73_RS01080 and ADJ73_RS08750

4. Cobalt-precorrin-2 C(20)-methyltransferase, EC 2.1.1.151
   S-Adenosyl-L-methionine + 2 H+ + Cobalt-precorrin 2 ⇌ S-Adenosyl-homocysteine + Cobalt-precorrin 3  (cytosol)
   Genes: ADJ73_RS13695

5. S-adenosylmethione:2-demethylmenaquinone methyltransferase
   S-Adenosyl-L-methionine + 2-Demethylmenaquinone 8 → S-Adenosyl-homocysteine + H+ + Menaquinone 8  (cytosol)

6. 4-amino-2-methyl-5-phosphomethylpyrimidine synthetase
   H2O + NAD + AIR → NADH + 2 Formate + 4 H+ + 4-Amino-5-phosphomethyl-2-methylpyrimidine  (cytosol)